Organism: Muntiacus muntjak. Proteins placed by automatic annotation (unreviewed entries).

Sub-pathway: 5-aminolevulinate from glycine
Step 1 of 1: 5-aminolevulinate synthase (EC 2.3.1.37). Genes: FD754_019406 (A0A5N3V1H6), FD754_003805 (A0A5N3WD43)
  succinyl-CoA + glycine + H(+) = 5-aminolevulinate + CO2 + CoA [RHEA:12921]

Sub-pathway: coproporphyrinogen-III from 5-aminolevulinate
Step 1 of 4: porphobilinogen synthase (EC 4.2.1.24). Genes: FD754_016255 (A0A5N3VQV9)
  2 5-aminolevulinate = porphobilinogen + 2 H2O + H(+) [RHEA:24064]
Step 2 of 4: hydroxymethylbilane synthase (EC 2.5.1.61). Genes: FD754_016219 (A0A5N3VQG4)
  4 porphobilinogen + H2O = hydroxymethylbilane + 4 NH4(+) [RHEA:13185]
Step 3 of 4: uroporphyrinogen-III synthase (EC 4.2.1.75). Genes: FD754_016560 (A0A5N3VRF6)
  hydroxymethylbilane = uroporphyrinogen III + H2O [RHEA:18965]
Step 4 of 4: uroporphyrinogen decarboxylase (EC 4.1.1.37). Genes: FD754_009192 (A0A5N3WXW4)
  uroporphyrinogen III + 4 H(+) = coproporphyrinogen III + 4 CO2 [RHEA:19865]
  uroporphyrinogen I + 4 H(+) = coproporphyrinogen I + 4 CO2 [RHEA:31239]

Sub-pathway: protoporphyrinogen-IX from coproporphyrinogen-III (O2 route)
Step 1 of 1: coproporphyrinogen oxidase (EC 1.3.3.3). Genes: FD754_019594 (A0A5N3V0X0)
  coproporphyrinogen III + O2 + 2 H(+) = protoporphyrinogen IX + 2 CO2 + 2 H2O [RHEA:18257]

Sub-pathway: protoporphyrin-IX from protoporphyrinogen-IX
Step 1 of 1: protoporphyrinogen oxidase (EC 1.3.3.4). Genes: FD754_001625 (A0A5N3W6Z7)
  protoporphyrinogen IX + 3 O2 = protoporphyrin IX + 3 H2O2 [RHEA:25576]

Pathway: protoporphyrin-IX biosynthesis (porphyrin-containing compound metabolism) in Muntiacus muntjak.
